phylloquinol biosynthesis

Organism: Olea europaea var. sylvestris
Source: Oeuropaea_sylvestrisCyc enzyme list, placed on PMN pathways by enzyme name (computationally predicted pathway/genome database)

Identifier: PWY-5027
Synonyms: vitamin K1 biosynthesis; phylloquinone biosynthesis
Pathway class: Phylloquinol Biosynthesis; Vitamin Biosynthesis
Part of: superpathway of phylloquinol biosynthesis
Linked pathways: 1,4-dihydroxy-2-naphthoate -> 1,4-dihydroxy-2-naphthoate biosynthesis II (plants); chorismate -> chorismate biosynthesis I
Evidence in the reference record: computational

Summary (from the reference record of this pathway):
General background: Phylloquinone (vitamin K1, 2-methyl-3-phytyl-1,4-naphthoquinone) acts as the electron transfer cofactor A1 of photosystem I (PS I) in higher plants and cyanobacteria. In microbial organisms a very similar compound menaquinone (menaquinol-8 biosynthesis) plays an essential role in several anaerobic electron transport systems [PMID 8626063]. The chemical structure of menaquinone (vitamin K2) exhibits a partly unsaturated predominantly C-40 side chain whereas phylloquinone consists of a mostly saturated, C-20 phytyl side chain [PMID 15686525]. The biosynthesis of phylloquinone was studied in detail in the cyanobacteria Synechocystis sp. PCC 6803 and the genes encoding enzymes of this pathway were identified by comparison with genes encoding enzymes of the menaquinone biosynthetic pathway in Escherichia coli [PMID 8626063]. With the isolation and functional confirmation of the homolog genes in Synechocystis encoding for phytyl transferase, 1,4-dihydroxy-2-naphthoate synthase [PMID 10722690], 2-phytyl-1,4-naphthoquinone methyltransferase [PMID 11772039], SHCHC synthase and o-succinylbenzoic acid-CoA synthase most of the enzymatic steps of the phylloquinone bisoynthesis have been determined and proven to be highly identical with those in the menaquinone biosynthesis. The biosynthesis of certain components of the multienzyme complex PS I of cyanobacteria and plants such as phylloquinone have been found to follow analogous routes including corresponding enzymatic activities which reflects the function and phylogenetic origin of PS I in photosynthetic species. About the pathway: The enzymatic steps involved in the biosynthesis of phylloquinone in cyanobacteria and plants are almost identical to the biosynthetic route leading to the microbial complement menaquinone. However, it has been demonstrated in cell suspensions of Galium mollugo that the formation of the key intermediate 1,4-dihydroxy-2-naphtoate (DHNA) preferably occurs via 4-(2'-carboxyphenyl)-4-oxobutyryl CoA. The o-succinylbenzoate CoA ligase catalyzes the attachment of the CoA to the C1 of the side chain of o-succinylbenzoate (OSB), creating the "aliphatic" variant of o-succinylbenzoate-CoA instead of forming the "aromatic" isomer where the CoA ester is attached to the aromatic carboxyl group. The following reaction, the prenylation of DHNA is the discernible step between phylloquinone and menaquinone biosynthesis. The DHNA phytyltransferase catalyzes the attachment of a C-20 phytyl side chain leading to demethylphylloquinone [PMID 15686525], whereas the microbial DHNA octaprenyltransferase attaches a C-40 side chain forming demethylmenaquinone-8. It has been found that phylloquinone is not absolutely required for efficient electron transfer in PS I [PMID 10722690]. In Synechocystis sp. PCC 6803 benzoquinones such as plastoquinone-9, usually acting as secondary electron acceptor in PS II [PMID 11470786] [PMID 15681848] can efficiently replace phylloquinone in the A1-site of PS I as a one-electron cofactor. However, as shown in an Arabidopsis mutant the deficiency of phylloquinone causes distortions in the thylakoid structure of chloroplasts, may abolish PS I and affects the functionality of PS II [PMID 15686525].

Reactions in order:
1. 1,4-dihydroxy-2-naphthoate + an oxidized electron carrier => 2-carboxy-1,4-naphthoquinone + a reduced two electron carrier (RXN-17066)
   no enzyme is linked to this step in the database
2. 2-carboxy-1,4-naphthoquinone + phytyl diphosphate + H+ => demethylphylloquinone + diphosphate + CO2 (EC 2.5.1.130; RXN-7568)
   enzyme: 1,4-dihydroxy-2-naphthoate phytyltransferase, encoded by Oeu042410.2, Oeu000253.3
3. demethylphylloquinone + NADPH + H+ => demethylphylloquinol + NADP+ (EC 1.6.5.12; RXN-17007)
   enzyme: demethylphylloquinone dehydrogenase, encoded by Oeu048839.1, Oeu042319.1, Oeu050103.1
4. S-adenosyl-L-methionine + demethylphylloquinol => phylloquinol + S-adenosyl-L-homocysteine + H+ (EC 2.1.1.329; RXN-7569)
   enzyme: demethylphylloquinol methyltransferase, encoded by Oeu056727.1

Genes (6): Oeu042410.2, Oeu000253.3, Oeu048839.1, Oeu042319.1, Oeu050103.1, Oeu056727.1
